One subsystem of EMBL GEMs Acetobacter orientalis 21F 2, a genome-scale metabolic model of Acetobacter orientalis 21F 2: 3 reactions and 4 genes.
The model file names no subsystems; reactions are grouped by the subsystem or pathway that their identifiers have in BiGG, VMH, KEGG or MetaCyc, so a group may be only a fragment of its pathway.

1. Phosphoribosylformylglycinamidine synthase, EC 6.3.5.3
   ATP + N2-Formyl-N1-(5-phospho-D-ribosyl)glycinamide + L-Glutamine + H2O => ADP + 2-(Formamido)-N1-(5-phospho-D-ribosyl)acetamidine + L-Glutamate + 2 H+ + Phosphate  (cytosol)
   Genes: WP_048841778.1 and purQ [WP_048841779_1] and WP_048841781.1

2. Phosphoribosylaminoimidazole synthetase, EC 6.3.3.1
   ATP + 2-(Formamido)-N1-(5-phospho-D-ribosyl)acetamidine => ADP + 5-amino-1-(5-phospho-D-ribosyl)imidazole + H+ + Phosphate  (cytosol)
   Genes: WP_048841065.1

3. Uricase, EC 1.7.3.3
   2 H2O + O2 + Urate => Allantoin + CO2 + Hydrogen peroxide  (cytosol)

Genes: WP_048841065.1, WP_048841778.1, purQ, WP_048841781.1

Subsystem: Nucleotides and nucleic acids